Pathway: Endocytosis - Bradyrhizobium icense
KEGG pathway bic04144
Organism: Bradyrhizobium icense (Prokaryotes > Bacteria > Alphaproteobacteria > Bradyrhizobium)
The steps and any description are KEGG's general ones. This genome's genes are matched to them by orthology.
Class: Cellular Processes > Transport and catabolism

Endocytosis is a mechanism for cells to remove ligands, nutrients, and plasma membrane (PM) proteins, and lipids from the cell surface, bringing them into the cell interior. Transmembrane proteins entering through clathrin-dependent endocytosis (CDE) have sequences in their cytoplasmic domains that bind to the APs (adaptor-related protein complexes) and enable their rapid removal from the PM. In addition to APs and clathrin, there are numerous accessory proteins including dynamin. Depending on the various proteins that enter the endosome membrane, these cargoes are sorted to distinct destinations. Some cargoes, such as nutrient receptors, are recycled back to the PM. Ubiquitylated membrane proteins, such as activated growth-factor receptors, are sorted into intraluminal vesicles and eventually end up in the lysosome lumen via multivesicular endosomes (MVEs). There are distinct mechanisms of clathrin-independent endocytosis (CIE) depending upon the cargo and the cell type.

Genes
LMTR13_30045: phospholipase [K01115; EC 3.1.4.4]
